Amino sugar and nucleotide sugar metabolism - Tetragenococcus osmophilus
KEGG pathway too00520
Organism: Tetragenococcus osmophilus (Prokaryotes > Bacteria > Bacilli > Tetragenococcus)
Derived from the reference map by orthology, which does not show that the pathway is active here.
Class: Metabolism > Glycan biosynthesis and metabolism

UDP-MurNAc biosynthesis, Fru-6P => UDP-MurNAc (module M00995, complete in this genome)
Step 1: D-Fructose 6-phosphate => D-Glucosamine 6-phosphate. L-Glutamine + D-Fructose 6-phosphate <=> L-Glutamate + D-Glucosamine 6-phosphate (R00768, EC 2.6.1.16). Catalysed by glutamine---fructose-6-phosphate transaminase (isomerizing): glmS (C7K38_09920).
Step 2: D-Glucosamine 6-phosphate <=> alpha-D-Glucosamine 1-phosphate. alpha-D-Glucosamine 1-phosphate <=> D-Glucosamine 6-phosphate (R02060, EC 5.4.2.10). Catalysed by phosphoglucosamine mutase: C7K38_09075.
Step 3: alpha-D-Glucosamine 1-phosphate => N-Acetyl-alpha-D-glucosamine 1-phosphate. Acetyl-CoA + alpha-D-Glucosamine 1-phosphate <=> CoA + N-Acetyl-alpha-D-glucosamine 1-phosphate (R05332, EC 2.3.1.157). Catalysed by bifunctional UDP-N-acetylglucosamine pyrophosphorylase / glucosamine-1-phosphate N-acetyltransferase: C7K38_04150.
Step 4: N-Acetyl-alpha-D-glucosamine 1-phosphate => UDP-N-acetyl-alpha-D-glucosamine. UTP + N-Acetyl-alpha-D-glucosamine 1-phosphate <=> Diphosphate + UDP-N-acetyl-alpha-D-glucosamine (R00416, EC 2.7.7.23). Catalysed by bifunctional UDP-N-acetylglucosamine pyrophosphorylase / glucosamine-1-phosphate N-acetyltransferase: C7K38_04150.
Step 5: UDP-N-acetyl-alpha-D-glucosamine => UDP-N-acetyl-3-(1-carboxyvinyl)-D-glucosamine. Phosphoenolpyruvate + UDP-N-acetyl-alpha-D-glucosamine <=> UDP-N-acetyl-3-(1-carboxyvinyl)-D-glucosamine + Orthophosphate (R00660, EC 2.5.1.7). Catalysed by UDP-N-acetylglucosamine 1-carboxyvinyltransferase: murA (C7K38_00235), C7K38_01115.
Step 6: UDP-N-acetyl-3-(1-carboxyvinyl)-D-glucosamine => UDP-N-acetylmuramate. UDP-N-acetylmuramate + NAD+ <=> UDP-N-acetyl-3-(1-carboxyvinyl)-D-glucosamine + NADH + H+ (R03191, EC 1.3.1.98). Catalysed by UDP-N-acetylmuramate dehydrogenase: murB (C7K38_00540). Alternatively: UDP-N-acetylmuramate + NADP+ <=> UDP-N-acetyl-3-(1-carboxyvinyl)-D-glucosamine + NADPH + H+ (R03192, EC 1.3.1.98). Catalysed by UDP-N-acetylmuramate dehydrogenase: murB.

UDP-Glc biosynthesis, Glc => UDP-Glc (module M00549, complete in this genome)
Step 1: alpha-D-Glucose => alpha-D-Glucose 6-phosphate. ATP + alpha-D-Glucose <=> ADP + alpha-D-Glucose 6-phosphate (R01786, EC 2.7.1.2). Catalysed by glucokinase: C7K38_08180.
Step 2: alpha-D-Glucose 6-phosphate <=> D-Glucose 1-phosphate. D-Glucose 1-phosphate <=> alpha-D-Glucose 6-phosphate (R00959, EC 5.4.2.2). Catalysed by phosphoglucomutase: C7K38_10990.
Step 3: D-Glucose 1-phosphate <=> UDP-glucose. UTP + D-Glucose 1-phosphate <=> Diphosphate + UDP-glucose (R00289, EC 2.7.7.9). Catalysed by UTP--glucose-1-phosphate uridylyltransferase: galU (C7K38_00035), galU (C7K38_01790).

Further reactions
UDP-glucose => UDP-glucuronate. UDP-glucose + H2O + 2 NAD+ <=> UDP-glucuronate + 2 NADH + 2 H+ (R00286, EC 1.1.1.22). Catalysed by UDPglucose 6-dehydrogenase: C7K38_02730.
D-Fructose 6-phosphate <=> D-Mannose 6-phosphate. D-Mannose 6-phosphate <=> D-Fructose 6-phosphate (R00772, EC 5.3.1.8). Catalysed by mannose-6-phosphate isomerase: manA (C7K38_03775), C7K38_07915.
alpha-D-Galactose 1-phosphate <=> UDP-alpha-D-galactose. UDP-glucose + alpha-D-Galactose 1-phosphate <=> D-Glucose 1-phosphate + UDP-alpha-D-galactose (R00955, EC 2.7.7.12). Catalysed by UDPglucose--hexose-1-phosphate uridylyltransferase: C7K38_08200.
UDP-glucose <=> UDP-alpha-D-galactose (R00291, EC 5.1.3.2). Catalysed by UDP-glucose 4-epimerase: galE (C7K38_08195).
D-Glucosamine 6-phosphate => D-Fructose 6-phosphate. D-Glucosamine 6-phosphate + H2O <=> D-Fructose 6-phosphate + Ammonia (R00765, EC 3.5.99.6). Catalysed by glucosamine-6-phosphate deaminase: nagB (C7K38_03020).
UDP-N-acetyl-alpha-D-glucosamine <=> UDP-N-acetyl-D-mannosamine (R00420, EC 5.1.3.14). Catalysed by UDP-N-acetylglucosamine 2-epimerase (non-hydrolysing): C7K38_10180.
N-Acetyl-D-mannosamine 6-phosphate <=> N-Acetyl-D-glucosamine 6-phosphate. N-Acetyl-D-glucosamine 6-phosphate <=> N-Acetyl-D-mannosamine 6-phosphate (R02087, EC 5.1.3.9). Catalysed by N-acylglucosamine-6-phosphate 2-epimerase: C7K38_01750.
N-Acetyl-D-glucosamine 6-phosphate => D-Glucosamine 6-phosphate. N-Acetyl-D-glucosamine 6-phosphate + H2O <=> D-Glucosamine 6-phosphate + Acetate (R02059, EC 3.5.1.25). Catalysed by N-acetylglucosamine-6-phosphate deacetylase: nagA (C7K38_10255).
N-Acetyl-D-glucosamine => N-Acetyl-D-glucosamine 6-phosphate. Protein N(pi)-phospho-L-histidine + N-Acetyl-D-glucosamine <=> Protein histidine + N-Acetyl-D-glucosamine 6-phosphate (R05199, EC 2.7.1.193). Catalysed by sugar PTS system EIIA component: C7K38_03765; N-acetylglucosamine PTS system EIICBA or EIICB component: C7K38_02115.
Chitobiose => N-Acetyl-D-glucosamine. Chitobiose + H2O <=> 2 N-Acetyl-D-glucosamine (R00022, EC 3.2.1.52). Catalysed by beta-N-acetylhexosaminidase: C7K38_02885.
N-Acetylmuramic acid 6-phosphate <=> N-Acetyl-D-glucosamine 6-phosphate. (R)-Lactate + N-Acetyl-D-glucosamine 6-phosphate <=> N-Acetylmuramic acid 6-phosphate + H2O (R08555, EC 4.2.1.126). Catalysed by N-acetylmuramic acid 6-phosphate etherase: murQ (C7K38_05120).
N-Acetylmuramate => N-Acetylmuramic acid 6-phosphate. N-Acetylmuramate + Protein N(pi)-phospho-L-histidine <=> N-Acetylmuramic acid 6-phosphate + Protein histidine (R08559, EC 2.7.1.192). Catalysed by sugar PTS system EIIA component: C7K38_03765.
alpha-D-Glucose 6-phosphate <=> beta-D-Fructose 6-phosphate (R02740, EC 5.3.1.9). Catalysed by glucose-6-phosphate isomerase: C7K38_07615.
alpha-D-Glucose 6-phosphate <=> D-Fructose 6-phosphate (R13199, EC 5.3.1.9). Catalysed by glucose-6-phosphate isomerase: C7K38_07615.
D-Glucose 1-phosphate <=> ADP-glucose. ATP + D-Glucose 1-phosphate <=> Diphosphate + ADP-glucose (R00948, EC 2.7.7.27). Catalysed by glucose-1-phosphate adenylyltransferase: glgD (C7K38_10300), C7K38_10305.
D-Mannose => D-Mannose 6-phosphate. Protein N(pi)-phospho-L-histidine + D-Mannose <=> Protein histidine + D-Mannose 6-phosphate (R02630, EC 2.7.1.191). Catalysed by mannose PTS system EIIA component: C7K38_02080, C7K38_07840; mannose PTS system EIIAB component: C7K38_02075, C7K38_07145, C7K38_07150; mannose PTS system EIIC component: C7K38_02070, C7K38_07155, C7K38_07820; mannose PTS system EIID component: C7K38_02065, C7K38_07160.
D-Fructose => D-Fructose 6-phosphate. ATP + D-Fructose <=> ADP + D-Fructose 6-phosphate (R00760, EC 2.7.1.4). Catalysed by fructokinase: C7K38_03115.
D-Glucose => alpha-D-Glucose 6-phosphate. Protein N(pi)-phospho-L-histidine + D-Glucose <=> Protein histidine + alpha-D-Glucose 6-phosphate (R02738, EC 2.7.1.199). Catalysed by sugar PTS system EIIA component: C7K38_03765; maltose/glucose PTS system EIICB component: C7K38_02305, C7K38_07900.
N-Acetyl-D-galactosamine => N-Acetyl-D-galactosamine 6-phosphate. N-Acetyl-D-galactosamine + Protein N(pi)-phospho-L-histidine <=> N-Acetyl-D-galactosamine 6-phosphate + Protein histidine (R08366, EC 2.7.1.-). Catalysed by N-acetylgalactosamine PTS system EIIA component: C7K38_03255; N-acetylgalactosamine PTS system EIIB component: C7K38_03250.
D-Galactosamine => D-Galactosamine 6-phosphate. D-Galactosamine + Protein N(pi)-phospho-L-histidine <=> D-Galactosamine 6-phosphate + Protein histidine (R08367, EC 2.7.1.-). Catalysed by N-acetylgalactosamine PTS system EIIA component: C7K38_03255.

Modules complete in this genome
UDP-Glc biosynthesis, Glc => UDP-Glc (M00549)
UDP-GlcNAc biosynthesis, prokaryotes, Fru-6P => UDP-GlcNAc (M00909)
UDP-MurNAc biosynthesis, Fru-6P => UDP-MurNAc (M00995)
